One subsystem of AGORA2 Streptococcus parasanguinis ERR2221190, a genome-scale metabolic model of Streptococcus parasanguinis ERR2221190, version 2.01: 3 reactions and 2 genes.

reaction | equation | compartment | EC | gene rule | PMID
a-galactosidase (melibiose) | H2O + Melibiose → D-Galactose + D-glucose | cytosol | 3.2.1.22 | ERR2221190.contigs.RAST.CDS.489 or ERR2221190.contigs.RAST.CDS.494 | -
a-galactosidase (stachyose) | H2O + Stachyose ⇌ D-Galactose + Raffinose | cytosol | 3.2.1.22 | ERR2221190.contigs.RAST.CDS.494 or ERR2221190.contigs.RAST.CDS.489 | -
Raffinose galactohydrolase | H2O + Raffinose → D-Galactose + Sucrose | cytosol | 3.2.1.22 | ERR2221190.contigs.RAST.CDS.494 or ERR2221190.contigs.RAST.CDS.489 | -

Genes: ERR2221190.contigs.RAST.CDS.489, ERR2221190.contigs.RAST.CDS.494

Subsystem: Plant polysaccharide degradation